Cytoskeleton organisation > actin and tubulin folding > CCT chaperonin folding complex > subunit eta (CCT7)
Manihot esculenta, MapMan bin assignment (MapMan store resource 540)

Identifier: 20.3.1.7
Parent bin: Cytoskeleton organisation > actin and tubulin folding > CCT chaperonin folding complex

Genes assigned to this bin (1):
- LOC110626813 (T-complex protein 1 subunit eta)
